# Arginine and proline metabolism - Tannerella forsythia
KEGG pathway tfo00330
Organism: Tannerella forsythia (Prokaryotes > Bacteria > Bacteroidota > Tannerella)
Derived from the reference map by orthology, which does not show that the pathway is active here.
Class: Metabolism > Amino acid metabolism

[Proline degradation, proline => glutamate (module M00970, complete in this genome)]
1. L-Proline => (S)-1-Pyrroline-5-carboxylate. L-Proline + Quinone <=> (S)-1-Pyrroline-5-carboxylate + Hydroquinone (R01253, EC 1.5.5.2). Catalysed by proline dehydrogenase: BFO_2738.
2. (S)-1-Pyrroline-5-carboxylate <=> L-Glutamate 5-semialdehyde. L-Glutamate 5-semialdehyde <=> (S)-1-Pyrroline-5-carboxylate + H2O (R03314). Non-enzymatic.
3. L-Glutamate 5-semialdehyde => L-Glutamate. L-Glutamate 5-semialdehyde + NADP+ + H2O <=> L-Glutamate + NADPH + H+ (R13148, EC 1.2.1.88). Catalysed by 1-pyrroline-5-carboxylate dehydrogenase: pruA (BFO_1363).

[Further reactions]
* L-Arginine => Agmatine. L-Arginine <=> Agmatine + CO2 (R00566, EC 4.1.1.19). Catalysed by arginine decarboxylase: BFO_2923.
* Agmatine => N-Carbamoylputrescine. Agmatine + H2O <=> N-Carbamoylputrescine + Ammonia (R01416, EC 3.5.3.12). Catalysed by agmatine deiminase: BFO_2324.
* N-Carbamoylputrescine => Putrescine. N-Carbamoylputrescine + H2O <=> Putrescine + CO2 + Ammonia (R01152, EC 3.5.1.53). Catalysed by N-carbamoylputrescine amidase: BFO_2325.
* Putrescine => N-Acetylputrescine. Acetyl-CoA + Putrescine <=> CoA + N-Acetylputrescine (R01154, EC 2.3.1.57). Catalysed by diamine N-acetyltransferase: BFO_2131.
* Agmatine => N1-[(S)-3-amino-3-carboxypropyl]agmatine. N1-[(S)-3-amino-3-carboxypropyl]agmatine + NADP+ + H2O <=> Agmatine + L-Aspartate 4-semialdehyde + NADPH + H+ (R13291, EC 1.5.1.55). Catalysed by carboxyaminopropylagmatine dehydrogenase: BFO_2571.
* N1-[(S)-3-amino-3-carboxypropyl]agmatine => N1-(3-Aminopropyl)agmatine. N1-[(S)-3-amino-3-carboxypropyl]agmatine <=> N1-(3-Aminopropyl)agmatine + CO2 (R13284, EC 4.1.1.127). Catalysed by carboxyaminopropylagmatine decarboxylase: nspC (BFO_2497).
* L-Glutamate 5-semialdehyde => L-Glutamate. L-Glutamate 5-semialdehyde + NAD+ + H2O <=> L-Glutamate + NADH + H+ (R00245, EC 1.2.1.88). Catalysed by 1-pyrroline-5-carboxylate dehydrogenase: pruA.
* (S)-1-Pyrroline-5-carboxylate => L-Glutamate. (S)-1-Pyrroline-5-carboxylate + NAD+ + 2 H2O <=> L-Glutamate + NADH + H+ (R00707, EC 1.2.1.88). Catalysed by 1-pyrroline-5-carboxylate dehydrogenase: pruA.
* L-4-Hydroxyglutamate semialdehyde => L-erythro-4-Hydroxyglutamate. L-erythro-4-Hydroxyglutamate + NADH + H+ <=> L-4-Hydroxyglutamate semialdehyde + NAD+ + H2O (R05051, EC 1.2.1.88). Catalysed by 1-pyrroline-5-carboxylate dehydrogenase: pruA.
* L-erythro-4-Hydroxyglutamate => (4R)-4-Hydroxy-2-oxoglutarate. L-erythro-4-Hydroxyglutamate + 2-Oxoglutarate <=> (4R)-4-Hydroxy-2-oxoglutarate + L-Glutamate (R05052, EC 2.6.1.1). Catalysed by aspartate aminotransferase: aspC (BFO_1665), BFO_3053.
* L-1-Pyrroline-3-hydroxy-5-carboxylate => L-erythro-4-Hydroxyglutamate. L-1-Pyrroline-3-hydroxy-5-carboxylate + NAD+ + 2 H2O <=> L-erythro-4-Hydroxyglutamate + NADH + H+ (R04444, EC 1.2.1.88). Catalysed by 1-pyrroline-5-carboxylate dehydrogenase: pruA.
* L-1-Pyrroline-3-hydroxy-5-carboxylate => L-erythro-4-Hydroxyglutamate. L-1-Pyrroline-3-hydroxy-5-carboxylate + NADP+ + 2 H2O <=> L-erythro-4-Hydroxyglutamate + NADPH + H+ (R04445, EC 1.2.1.88). Catalysed by 1-pyrroline-5-carboxylate dehydrogenase: pruA.

[Modules complete in this genome]
* Proline degradation, proline => glutamate (M00970)
